Fatty acids biosynthesis in Sulfitobacter indolifex DSM 14862

Genome GCF_022788655.1 (Alphaproteobacteria); 15 of 15 orthologous groups present.

- AccA, Acetyl-CoA carboxylase alpha subunit (COG0825; EC 6.4.1.2): DSM14862_RS15065 (WP_007118137.1, 320 aa)
  hydrogencarbonate + acetyl-CoA + ATP = malonyl-CoA + ADP + phosphate + H(+)
- AccB, Biotin carboxyl carrier protein (COG0511): DSM14862_RS09235 (WP_007119994.1, 167 aa)
- AccC, Biotin carboxylase (COG0439; EC 6.3.4.14): DSM14862_RS00820 (WP_007118499.1, 485 aa)
  N(6)-biotinyl-L-lysyl-[protein] + hydrogencarbonate + ATP = N(6)-carboxybiotinyl-L-lysyl-[protein] + ADP + phosphate + H(+)
- AccD, Acetyl-CoA carboxylase beta subunit (COG0777; EC 6.4.1.2): DSM14862_RS15435 (WP_007118210.1, 319 aa)
  hydrogencarbonate + acetyl-CoA + ATP = malonyl-CoA + ADP + phosphate + H(+)
- FabD, Malonyl CoA-acyl carrier protein transacylase (COG0331; EC 2.3.1.39): DSM14862_RS09130 (WP_007119974.1, 310 aa)
  holo-[ACP] + malonyl-CoA = malonyl-[ACP] + CoA
- FabH, 3-oxoacyl-[acyl-carrier-protein] synthase III (COG0332; EC 2.3.1.41;EC 2.3.1.180): DSM14862_RS03525 (WP_007119039.1, 374 aa), DSM14862_RS08165 (WP_007119778.1, 323 aa)
  a fatty acyl-[ACP] + malonyl-[ACP] + H(+) = a 3-oxoacyl-[ACP] + holo-[ACP] + CO2; malonyl-[ACP] + acetyl-CoA + H(+) = 3-oxobutanoyl-[ACP] + CO2 + CoA
- FabG, 3-oxoacyl-[acyl-carrier-protein] reductase (COG1028; EC 1.1.1.100): DSM14862_RS03005 (WP_007118933.1, 259 aa), DSM14862_RS03210 (WP_007118975.1, 240 aa), DSM14862_RS05025 (WP_007119342.1, 2148 aa), DSM14862_RS05610 (WP_007119456.1, 250 aa), DSM14862_RS05925 (WP_007120290.1, 259 aa), DSM14862_RS06985 (WP_007119545.1, 261 aa), DSM14862_RS08125 (WP_007119770.1, 251 aa), DSM14862_RS09115 (WP_007119971.1, 245 aa), DSM14862_RS11155 (WP_007120516.1, 273 aa), DSM14862_RS12845 (WP_007117688.1, 252 aa), DSM14862_RS13425 (WP_007117805.1, 234 aa), DSM14862_RS13885 (WP_007117902.1, 256 aa), DSM14862_RS14785 (WP_007118080.1, 266 aa), DSM14862_RS16445 (WP_007121255.1, 250 aa), DSM14862_RS16755 (WP_243254554.1, 250 aa), DSM14862_RS16980 (WP_007121537.1, 246 aa), DSM14862_RS16985 (WP_007121538.1, 251 aa), DSM14862_RS17160 (WP_243254438.1, 255 aa), DSM14862_RS18925 (WP_007121368.1, 241 aa), DSM14862_RS19435 (WP_050770473.1, 244 aa), DSM14862_RS20060 (WP_279291306.1, 230 aa), DSM14862_RS20675 (WP_007120918.1, 250 aa)
  a (3R)-hydroxyacyl-[ACP] + NADP(+) = a 3-oxoacyl-[ACP] + NADPH + H(+)
- FabA, 3-hydroxymyristoyl/3-hydroxydecanoyl-[acyl carrier protein] dehydratase (COG0764; EC 4.2.1.59): DSM14862_RS06640 (WP_007120429.1, 156 aa), DSM14862_RS11555 (WP_007120814.1, 169 aa)
  a (3R)-hydroxyacyl-[ACP] = a (2E)-enoyl-[ACP] + H2O
- FabI, Enoyl-[acyl-carrier-protein] reductase (COG0623; EC 1.3.1.9): DSM14862_RS08530 (WP_007119848.1, 268 aa), DSM14862_RS11575 (WP_007120818.1, 263 aa)
  a 2,3-saturated acyl-[ACP] + NAD(+) = a (2E)-enoyl-[ACP] + NADH + H(+)
- FabB, 3-oxoacyl-[acyl-carrier-protein] synthase (COG0304; EC 2.3.1.41): DSM14862_RS07610 (WP_007119668.1, 402 aa), DSM14862_RS09100 (WP_007119967.1, 419 aa), DSM14862_RS11570 (WP_007120817.1, 409 aa)
  a fatty acyl-[ACP] + malonyl-[ACP] + H(+) = a 3-oxoacyl-[ACP] + holo-[ACP] + CO2
- PaaJ, Acetyl-CoA acetyltransferase (COG0183; EC 2.3.1.9): DSM14862_RS00945 (WP_007118524.1, 401 aa), DSM14862_RS02065 (WP_007118747.1, 390 aa), DSM14862_RS02870 (WP_007118905.1, 432 aa), DSM14862_RS03215 (WP_007118976.1, 391 aa), DSM14862_RS03665 (WP_007119069.1, 404 aa), DSM14862_RS12980 (WP_007117715.1, 391 aa), DSM14862_RS14920 (WP_007118107.1, 368 aa), DSM14862_RS16010 (WP_007118325.1, 393 aa), DSM14862_RS16470 (WP_007121260.1, 389 aa), DSM14862_RS18910 (WP_243254621.1, 389 aa), DSM14862_RS20960 (WP_007120599.1, 399 aa)
  2 acetyl-CoA = acetoacetyl-CoA + CoA
- FadB, 3-hydroxyacyl-CoA dehydrogenase (COG1250; EC 1.1.1.35): DSM14862_RS02865 (WP_007118904.1, 690 aa), DSM14862_RS03655 (WP_007119067.1, 734 aa), DSM14862_RS12985 (WP_007117716.1, 698 aa), DSM14862_RS13250 (WP_007117768.1, 472 aa), DSM14862_RS14545 (WP_007118031.1, 291 aa), DSM14862_RS19430 (WP_007121114.1, 287 aa), DSM14862_RS20980 (WP_197918802.1, 693 aa)
  a (3S)-3-hydroxyacyl-CoA + NAD(+) = a 3-oxoacyl-CoA + NADH + H(+)
- CaiD, Enoyl-CoA hydratase/carnithine racemase (COG1024; EC 4.2.1.17;EC 4.2.1.149): DSM14862_RS01400 (WP_007118615.1, 258 aa), DSM14862_RS01460 (WP_007118627.1, 261 aa), DSM14862_RS01930 (WP_007118721.1, 214 aa), DSM14862_RS02865 (WP_007118904.1, 690 aa), DSM14862_RS03655 (WP_007119067.1, 734 aa), DSM14862_RS05770 (WP_007119488.1, 260 aa), DSM14862_RS06710 (WP_007120444.1, 245 aa), DSM14862_RS08620 (WP_007119867.1, 257 aa), DSM14862_RS08895 (WP_007119925.1, 347 aa), DSM14862_RS09410 (WP_007120030.1, 266 aa), DSM14862_RS11010 (WP_007120487.1, 263 aa), DSM14862_RS12960 (WP_007117711.1, 255 aa), DSM14862_RS12985 (WP_007117716.1, 698 aa), DSM14862_RS13265 (WP_007117771.1, 260 aa), DSM14862_RS16030 (WP_007118329.1, 258 aa), DSM14862_RS20980 (WP_197918802.1, 693 aa)
  (1) a 4-saturated-(3S)-3-hydroxyacyl-CoA = a (3E)-enoyl-CoA + H2O. (2) a (3S)-3-hydroxyacyl-CoA = a (2E)-enoyl-CoA + H2O; (R)-carnitinyl-CoA = crotonobetainyl-CoA + H2O
- CaiA, Acyl-CoA dehydrogenase (COG1960; EC 1.3.99.-): DSM14862_RS02875 (WP_007118906.1, 755 aa), DSM14862_RS03115 (WP_007118956.1, 575 aa), DSM14862_RS03675 (WP_040700921.1, 382 aa), DSM14862_RS03685 (WP_007119073.1, 593 aa), DSM14862_RS03760 (WP_007119088.1, 407 aa), DSM14862_RS05725 (WP_007119479.1, 386 aa), DSM14862_RS08890 (WP_007119924.1, 380 aa), DSM14862_RS09405 (WP_007120029.1, 383 aa), DSM14862_RS11130 (WP_040701577.1, 417 aa), DSM14862_RS12970 (WP_007117713.1, 377 aa), DSM14862_RS12975 (WP_007117714.1, 399 aa), DSM14862_RS13255 (WP_007117769.1, 386 aa), DSM14862_RS15115 (WP_007118146.1, 560 aa), DSM14862_RS19195 (WP_007120778.1, 362 aa), DSM14862_RS20995 (WP_007120593.1, 386 aa)
- AcpP, Acyl carrier protein (COG0236): DSM14862_RS05025 (WP_007119342.1, 2148 aa), DSM14862_RS07615 (WP_007119669.1, 85 aa), DSM14862_RS09110 (WP_007119970.1, 77 aa)
